Glycolysis/gluconeogenesis in Moraxella catarrhalis BC1
Subsystem of AGORA2 Moraxella catarrhalis BC1, a genome-scale metabolic model of Moraxella catarrhalis BC1, version 2.01. It holds 21 reactions and 25 genes.
Reactions are grouped by the subsystem they have in other AGORA2 strains.

1. alcohol dehydrogenase (ethanol), EC 1.1.1.1, 1.1.1.71
   Ethanol + Nicotinamide adenine dinucleotide <-> Acetaldehyde + proton + Nicotinamide adenine dinucleotide - reduced  (cytoplasm)
   Genes: WP_003667935.1 or E9Q_RS05880 or E9Q_RS05880 or WP_003667935.1
   Rhea 25293; KEGG R00754; MetaNetX MNXR95725

2. Aldehyde Dehydrogenase (Acetaldehyde, NAD), EC 1.2.1.3, 1.2.1.5
   Acetaldehyde + Water + Nicotinamide adenine dinucleotide -> Acetate + 2 proton + Nicotinamide adenine dinucleotide - reduced  (cytoplasm)
   Genes: WP_003659237.1 or E9Q_RS05460 or E9Q_RS05465
   Rhea 25297; KEGG R00710; MetaNetX MNXR95749

3. Enolase, EC 4.2.1.11
   D-Glycerate 2-phosphate <-> Water + Phosphoenolpyruvate  (cytoplasm)
   Genes: 857576.3.1065_3.peg
   Rhea 10167; KEGG R00658; MetaNetX MNXR97932

4. Fructose-Bisphosphate Aldolase, EC 4.1.2.13
   D-Fructose 1,6-bisphosphate <-> Dihydroxyacetone phosphate + Glyceraldehyde 3-phosphate  (cytoplasm)
   Genes: 857576.3.1713_5.peg
   Rhea 14732; KEGG R01068; MetaNetX MNXR99459

5. Triose-Phosphate Isomerase, EC 5.3.1.1
   Dihydroxyacetone phosphate <-> Glyceraldehyde 3-phosphate  (cytoplasm)
   Genes: 857576.3.258_45.peg
   KEGG R01015; MetaNetX MNXR104918

6. Glyceraldehyde-3-Phosphate Dehydrogenase, EC 1.2.1.12, 1.2.1.59
   Glyceraldehyde 3-phosphate + Nicotinamide adenine dinucleotide + hydrogenphosphate <-> 3-Phospho-D-glyceroyl phosphate + proton + Nicotinamide adenine dinucleotide - reduced  (cytoplasm)
   Genes: 857576.3.1357_11.peg
   Rhea 10303; KEGG R01061; MetaNetX MNXR100040

7. Diphosphoglyceromutase, EC 5.4.2.4
   3-Phospho-D-glyceroyl phosphate <-> 2,3-bisphosphonato-D-glycerate(5-) + proton  (cytoplasm)
   Genes: E9Q_RS08270 or WP_003668352.1
   MetaNetX MNXR97765

8. D-Glyceraldehyde-3-phosphate:NADP+ oxidoreductase(phosphorylating), EC 1.2.1.13, 1.2.1.59
   Glyceraldehyde 3-phosphate + Nicotinamide adenine dinucleotide phosphate + hydrogenphosphate <-> 3-Phospho-D-glyceroyl phosphate + proton + Nicotinamide adenine dinucleotide phosphate - reduced  (cytoplasm)
   Genes: 857576.3.809_15.peg
   MetaNetX MNXR50925

9. Phosphoglycerate Kinase, EC 2.7.2.3
   3-Phospho-D-glycerate + ATP <-> 3-Phospho-D-glyceroyl phosphate + ADP  (cytoplasm)
   Genes: 857576.3.1711_30.peg
   Rhea 14804; KEGG R01512; MetaNetX MNXR102538

10. Fructose-Bisphosphatase, EC 3.1.3.11
   D-Fructose 1,6-bisphosphate + Water -> D-Fructose 6-phosphate + hydrogenphosphate  (cytoplasm)
   Genes: 857576.3.109_8.peg
   MetaNetX MNXR99465

11. beta-D-Glucose 6-phosphate ketol-isomerase, EC 5.3.1.9
   beta-D-glucose 6-phosphate <-> D-Fructose 6-phosphate  (cytoplasm)
   Genes: WP_003660428.1 or E9Q_RS08135
   MetaNetX MNXR82946

12. Glucose-6-Phosphate Isomerase, EC 5.3.1.9
   D-Glucose 6-phosphate <-> D-Fructose 6-phosphate  (cytoplasm)
   Genes: 857576.3.1790_27.peg
   MetaNetX MNXR102535

13. L-Lactate Dehydrogenase, EC 1.1.1.27
   L-lactate + Nicotinamide adenine dinucleotide <-> proton + Nicotinamide adenine dinucleotide - reduced + Pyruvate  (cytoplasm)
   Genes: E9Q_RS08955 or E9Q_RS08955
   Rhea 23447; KEGG R00703; MetaNetX MNXR101040

14. phosphoenolpyruvate synthase, EC 2.7.9.2
   ATP + Water + Pyruvate -> AMP + 2 proton + Phosphoenolpyruvate + hydrogenphosphate  (cytoplasm)
   Genes: WP_003659972.1 or E9Q_RS07475
   MetaNetX MNXR4414

15. pyruvate dehydrogenase (dihydrolipoamide) reversible, EC 2.3.1.12
   S-Acetyldihydrolipoamide + Coenzyme A <-> Acetyl-CoA + dihydrolipoamide  (cytoplasm)
   Genes: E9Q_RS08620
   MetaNetX MNXR55828

16. pyruvate dehydrogenase (dihydrolipoamide dehydrogenase), EC 1.8.1.4
   dihydrolipoamide + Nicotinamide adenine dinucleotide -> proton + lipoamide + Nicotinamide adenine dinucleotide - reduced  (cytoplasm)
   Genes: E9Q_RS02830 or E9Q_RS06850
   MetaNetX MNXR55548

17. Phosphoenolpyruvate Carboxykinase (GTP), EC 4.1.1.32
   GTP + Oxaloacetate -> Carbon dioxide + GDP + Phosphoenolpyruvate  (cytoplasm)
   Genes: 857576.3.1742_21.peg
   MetaNetX MNXR69652

18. Phosphoglycerate Mutase, EC 5.4.2.1, 5.4.2.11, 5.4.2.12
   D-Glycerate 2-phosphate <-> 3-Phospho-D-glycerate  (cytoplasm)
   Genes: 857576.3.1677_34.peg
   Rhea 15904; KEGG R01518; MetaNetX MNXR102547

19. Phosphoglucomutase, EC 5.4.2.2, 5.4.2.5, 5.4.2.8
   D-Glucose 1-phosphate <-> D-Glucose 6-phosphate  (cytoplasm)
   KEGG R08639; MetaNetX MNXR102548

20. alpha-D-Glucose 6-phosphate ketol-isomerase, EC 5.3.1.9
   D-Glucose 6-phosphate <-> beta-D-glucose 6-phosphate  (cytoplasm)
   Genes: WP_003660428.1 or E9Q_RS08135
   MetaNetX MNXR69084

21. D-Glyceraldehyde:NAD+ Oxidoreductase Ec:1.2.1.3
   D-Glyceraldehyde + Water + Nicotinamide adenine dinucleotide <-> D-glycerate + 2 proton + Nicotinamide adenine dinucleotide - reduced  (cytoplasm)
   Genes: WP_003659237.1 or E9Q_RS05460 or E9Q_RS05465
   MetaNetX MNXR2740